External stimuli response > symbiont > symbiosis signalling pathway > LysM receptor kinase (NFR1/LYK3)
Oryza brachyantha, MapMan bin assignment (PLAZA 5.0)

Identifier: 26.10.1.1
Parent bin: External stimuli response > symbiont > symbiosis signalling pathway

Genes assigned to this bin (1):
- OB02G16350
